L-homocysteine biosynthesis in Capsicum annuum

Class: Amino-acid biosynthesis. Proteins placed by automatic annotation (unreviewed entries).

Sub-pathway: L-homocysteine from S-adenosyl-L-homocysteine
Step 1 of 1: adenosylhomocysteinase (EC 3.13.2.1). Genes: SAHH (K7QK65), T459_33382 (A0A2G2XZ79), T459_33381 (A0A2G2XZ82), T459_31286 (A0A2G2YBD5), T459_17003 (A0A2G2ZAM6), T459_07429 (A0A2G2ZTN5), T459_03626 (A0A2G3AND6)
  S-adenosyl-L-homocysteine + H2O = L-homocysteine + adenosine [RHEA:21708]

Not placed at a step:
Other members. Genes: T459_07428 (A0A2G2ZTM7)
